Organism: Brumicola nitratireducens FR1064. Proteins placed by automatic annotation (unreviewed entries).

Sub-pathway: dUMP from dCTP (dUTP route)
Step 1 of 2: dCTP deaminase (EC 3.5.4.13). Genes: dcd (GNIT_1480, G4QER0)
  dCTP + H2O + H(+) = dUTP + NH4(+) [RHEA:22680]

Pathway: dUMP biosynthesis (pyrimidine metabolism) in Brumicola nitratireducens FR1064.
